L-valine biosynthesis in Fluviicola taffensis DSM 16823

Class: Amino-acid biosynthesis. Proteins placed by automatic annotation (unreviewed entries).

Sub-pathway: L-valine from pyruvate
Step 4 of 4: branched-chain-amino-acid transaminase (EC 2.6.1.42). Genes: Fluta_3579 (F2IDY4)
  L-valine + 2-oxoglutarate = 3-methyl-2-oxobutanoate + L-glutamate [RHEA:24813]
  L-isoleucine + 2-oxoglutarate = (S)-3-methyl-2-oxopentanoate + L-glutamate [RHEA:24801]
  L-leucine + 2-oxoglutarate = 4-methyl-2-oxopentanoate + L-glutamate [RHEA:18321]
